Pathway: Vancomycin resistance - Pandoraea vervacti
KEGG pathway pve01502
Organism: Pandoraea vervacti (Prokaryotes > Bacteria > Betaproteobacteria > Pandoraea)
Projected from a reference pathway through KEGG orthologs, so not all of it need apply to this organism.
Class: Human Diseases > Drug resistance: antimicrobial

[Genes]
  UC34_21720: D-alanine--D-alanine ligase [K01921; EC 6.3.2.4]
  UC34_10955: alanine racemase [K01775; EC 5.1.1.1]
  UC34_21750: UDP-N-acetylmuramoyl-tripeptide--D-alanyl-D-alanine ligase [K01929; EC 6.3.2.10]
  UC34_21745: phospho-N-acetylmuramoyl-pentapeptide-transferase [K01000; EC 2.7.8.13]
  UC34_21730: undecaprenyldiphospho-muramoylpentapeptide beta-N-acetylglucosaminyltransferase [K02563; EC 2.4.1.227]
